Tnfrsf12a
Organism: Mus musculus (translated from human by orthology)
Evidence: text mining, prediction, high-throughput screens or automatic expansion of pathway diagrams; not curated as such by hand
Identifier: Q9CR75
Protein name: Tumor necrosis factor receptor superfamily member 12A

Text-mined or predicted regulation:
- Hr induces transcription of Tnfrsf12a [ExTRI; PMID 23378579]
- Transcription factors without a cited paper, each regulates transcription of Tnfrsf12a: Ctcf, E2f4, Esr1, Hnf4a, Tfap2c [PAZAR, DoRothEA confidence D]; E2f7, Ets1, Hbp1, Maz, Pax6 [ReMap, DoRothEA confidence D]; Egr1 [HOCOMOCO, PAZAR, DoRothEA confidence C]; Fos [ENCODE-proximal, PAZAR, DoRothEA confidence D]; Fosl2, Jund [ENCODE-proximal]